LPS lipid A biosynthesis in Aneurinibacillus soli

Class: Bacterial outer membrane biogenesis. Proteins placed by automatic annotation (unreviewed entries).

Member: UDP-N-acetylglucosamine diphosphorylase (EC 2.7.7.23); glucosamine-1-phosphate N-acetyltransferase (EC 2.3.1.157). Genes: glmU (CB4_00301, A0A0U4NAU7)
  N-acetyl-alpha-D-glucosamine 1-phosphate + UTP + H(+) = UDP-N-acetyl-alpha-D-glucosamine + diphosphate [RHEA:13509]
  alpha-D-glucosamine 1-phosphate + acetyl-CoA = N-acetyl-alpha-D-glucosamine 1-phosphate + CoA + H(+) [RHEA:13725]
